A KEGG organism pathway
Organism: Saccharomonospora viridis (Prokaryotes > Bacteria > Actinomycetota > Saccharomonospora)
The steps and any description are KEGG's general ones. This genome's genes are matched to them by orthology.

## Reaction sequence 1
(1) alpha-D-Glucose => alpha-D-Glucose 6-phosphate. ATP + alpha-D-Glucose <=> ADP + alpha-D-Glucose 6-phosphate (R01786, EC 2.7.1.2). Catalysed by glucokinase: Svir_16630, Svir_24860. Alternatively: Polyphosphate + alpha-D-Glucose <=> Polyphosphate + alpha-D-Glucose 6-phosphate (R02189, EC 2.7.1.63). Catalysed by polyphosphate glucokinase: Svir_24320.
(2) alpha-D-Glucose 6-phosphate <=> D-Fructose 6-phosphate (R13199, EC 5.3.1.9). Catalysed by transaldolase / glucose-6-phosphate isomerase: Svir_15960.
(3) D-Fructose 6-phosphate => D-Fructose 1,6-bisphosphate. ATP + D-Fructose 6-phosphate <=> ADP + D-Fructose 1,6-bisphosphate (R00756, EC 2.7.1.11). Catalysed by ATP-dependent phosphofructokinase / diphosphate-dependent phosphofructokinase: Svir_24790.
(4) D-Fructose 1,6-bisphosphate <=> Glycerone phosphate + D-Glyceraldehyde 3-phosphate (R01068, EC 4.1.2.13). Catalysed by fructose-bisphosphate aldolase, class II: Svir_38240, Svir_16610.
(5) Glycerone phosphate <=> D-Glyceraldehyde 3-phosphate. D-Glyceraldehyde 3-phosphate <=> Glycerone phosphate (R01015, EC 5.3.1.1). Catalysed by triosephosphate isomerase (TIM): Svir_15890.
(6) D-Glyceraldehyde 3-phosphate <=> 3-Phospho-D-glyceroyl phosphate. D-Glyceraldehyde 3-phosphate + Orthophosphate + NAD+ <=> 3-Phospho-D-glyceroyl phosphate + NADH + H+ (R01061, EC 1.2.1.12). Catalysed by glyceraldehyde 3-phosphate dehydrogenase (phosphorylating): Svir_15870, Svir_22900.
(7) 3-Phospho-D-glyceroyl phosphate <=> 3-Phospho-D-glycerate. ATP + 3-Phospho-D-glycerate <=> ADP + 3-Phospho-D-glyceroyl phosphate (R01512, EC 2.7.2.3). Catalysed by phosphoglycerate kinase: Svir_15880.
(8) 3-Phospho-D-glycerate <=> 2-Phospho-D-glycerate. 2-Phospho-D-glycerate <=> 3-Phospho-D-glycerate (R01518, EC 5.4.2.11). Catalysed by 2,3-bisphosphoglycerate-dependent phosphoglycerate mutase: Svir_02670.
(9) 2-Phospho-D-glycerate <=> Phosphoenolpyruvate. 2-Phospho-D-glycerate <=> Phosphoenolpyruvate + H2O (R00658, EC 4.2.1.11). Catalysed by enolase 1/2/3: Svir_32250.
(10) Phosphoenolpyruvate => Pyruvate. ATP + Pyruvate <=> ADP + Phosphoenolpyruvate (R00200, EC 2.7.1.40). Catalysed by pyruvate kinase: Svir_24770.

## Reaction sequence 2
(1) Oxaloacetate => Phosphoenolpyruvate. GTP + Oxaloacetate <=> GDP + Phosphoenolpyruvate + CO2 (R00431, EC 4.1.1.32). Catalysed by phosphoenolpyruvate carboxykinase (GTP): Svir_39080. Alternatively: ITP + Oxaloacetate <=> IDP + Phosphoenolpyruvate + CO2 (R00726, EC 4.1.1.32). Catalysed by phosphoenolpyruvate carboxykinase (GTP): Svir_39080.
(2) Phosphoenolpyruvate <=> 2-Phospho-D-glycerate. Reaction R00658 (Svir_32250), as in step 9 of reaction sequence 1.
(3) 2-Phospho-D-glycerate <=> 3-Phospho-D-glycerate. Reaction R01518 (Svir_02670), as in step 8 of reaction sequence 1.
(4) 3-Phospho-D-glycerate <=> 3-Phospho-D-glyceroyl phosphate. Reaction R01512 (Svir_15880), as in step 7 of reaction sequence 1.
(5) 3-Phospho-D-glyceroyl phosphate <=> D-Glyceraldehyde 3-phosphate. Reaction R01061 (Svir_15870, Svir_22900), as in step 6 of reaction sequence 1.
(6) D-Glyceraldehyde 3-phosphate <=> Glycerone phosphate. Reaction R01015 (Svir_15890), as in step 5 of reaction sequence 1.
(7) Glycerone phosphate + D-Glyceraldehyde 3-phosphate <=> D-Fructose 1,6-bisphosphate. Reaction R01068 (Svir_38240, Svir_16610), as in step 4 of reaction sequence 1.
(8) D-Fructose 1,6-bisphosphate => D-Fructose 6-phosphate. D-Fructose 1,6-bisphosphate + H2O <=> D-Fructose 6-phosphate + Orthophosphate (R00762, EC 3.1.3.11). Catalysed by fructose-1,6-bisphosphatase II: Svir_31520.

## Reaction sequence 3
(1) Pyruvate + Thiamin diphosphate => 2-(alpha-Hydroxyethyl)thiamine diphosphate. Pyruvate + Thiamin diphosphate <=> 2-(alpha-Hydroxyethyl)thiamine diphosphate + CO2 (R00014, EC 1.2.4.1). Catalysed by pyruvate dehydrogenase E1 component: Svir_10310, Svir_14180.
(2) 2-(alpha-Hydroxyethyl)thiamine diphosphate + Enzyme N6-(lipoyl)lysine <=> [Dihydrolipoyllysine-residue acetyltransferase] S-acetyldihydrolipoyllysine + Thiamin diphosphate (R03270, EC 1.2.4.1). Catalysed by pyruvate dehydrogenase E1 component: Svir_10310, Svir_14180.
(3) [Dihydrolipoyllysine-residue acetyltransferase] S-acetyldihydrolipoyllysine <=> Acetyl-CoA + Enzyme N6-(dihydrolipoyl)lysine. Acetyl-CoA + Enzyme N6-(dihydrolipoyl)lysine <=> CoA + [Dihydrolipoyllysine-residue acetyltransferase] S-acetyldihydrolipoyllysine (R02569, EC 2.3.1.12). Catalysed by pyruvate dehydrogenase E2 component (dihydrolipoyllysine-residue acetyltransferase): Svir_10490.
Alternative to steps 1-3: Pyruvate => Acetyl-CoA. Pyruvate + CoA + NAD+ <=> Acetyl-CoA + CO2 + NADH + H+ (R00209, EC 1.2.1.104). Catalysed by pyruvate dehydrogenase E1 component: Svir_10310, Svir_14180; dihydrolipoyl dehydrogenase: Svir_10500, Svir_11020; pyruvate dehydrogenase E2 component (dihydrolipoyllysine-residue acetyltransferase): Svir_10490. Alternatively: 2 Reduced ferredoxin + Acetyl-CoA + CO2 + 2 H+ <=> 2 Oxidized ferredoxin + Pyruvate + CoA (R01196, EC 1.2.7.11). Catalysed by 2-oxoglutarate/2-oxoacid ferredoxin oxidoreductase subunit alpha: Svir_03330; 2-oxoglutarate/2-oxoacid ferredoxin oxidoreductase subunit beta: Svir_03320.
(4) Enzyme N6-(dihydrolipoyl)lysine <=> Enzyme N6-(lipoyl)lysine. Enzyme N6-(dihydrolipoyl)lysine + NAD+ <=> Enzyme N6-(lipoyl)lysine + NADH + H+ (R07618, EC 1.8.1.4). Catalysed by dihydrolipoyl dehydrogenase: Svir_10500, Svir_11020.

## Further reactions
alpha-D-Glucose <=> beta-D-Glucose (R01602, EC 5.1.3.3). Catalysed by aldose 1-epimerase: Svir_33650.
beta-D-Glucose => beta-D-Glucose 6-phosphate. ATP + beta-D-Glucose <=> ADP + beta-D-Glucose 6-phosphate (R01600, EC 2.7.1.2). Catalysed by glucokinase: Svir_16630, Svir_24860.
beta-D-Glucose => beta-D-Glucose 6-phosphate. Polyphosphate + beta-D-Glucose <=> Polyphosphate + beta-D-Glucose 6-phosphate (R02187, EC 2.7.1.63). Catalysed by polyphosphate glucokinase: Svir_24320.
alpha-D-Glucose 6-phosphate <=> beta-D-Glucose 6-phosphate (R02739, EC 5.3.1.9). Catalysed by transaldolase / glucose-6-phosphate isomerase: Svir_15960.
alpha-D-Glucose 6-phosphate <=> beta-D-Fructose 6-phosphate (R02740, EC 5.3.1.9). Catalysed by transaldolase / glucose-6-phosphate isomerase: Svir_15960.
D-Fructose 6-phosphate <=> D-Fructose 1,6-bisphosphate. Diphosphate + D-Fructose 6-phosphate <=> Orthophosphate + D-Fructose 1,6-bisphosphate (R00764, EC 2.7.1.90). Catalysed by ATP-dependent phosphofructokinase / diphosphate-dependent phosphofructokinase: Svir_24790.
Acetate => Acetyl-CoA. ATP + Acetate + CoA <=> AMP + Diphosphate + Acetyl-CoA (R00235, EC 6.2.1.1). Catalysed by acetyl-CoA synthetase: Svir_22620, Svir_36010.
Acetaldehyde <=> Acetate. Acetaldehyde + NAD+ + H2O <=> Acetate + NADH + H+ (R00710, EC 1.2.1.3). Catalysed by aldehyde dehydrogenase (NAD+): Svir_05500, Svir_17840.
Ethanol <=> Acetaldehyde. Ethanol + NAD+ <=> Acetaldehyde + NADH + H+ (R00754, EC 1.1.1.1). Catalysed by alcohol dehydrogenase, propanol-preferring: Svir_17940.
D-Glucose => alpha-D-Glucose 6-phosphate. Protein N(pi)-phospho-L-histidine + D-Glucose <=> Protein histidine + alpha-D-Glucose 6-phosphate (R02738, EC 2.7.1.199). Catalysed by sugar PTS system EIIA component: Svir_15410.
Salicin => Salicin 6-phosphate. Protein N(pi)-phospho-L-histidine + Salicin <=> Protein histidine + Salicin 6-phosphate (R04394, EC 2.7.1.-). Catalysed by sugar PTS system EIIA component: Svir_15410.
Arbutin => Arbutin 6-phosphate. Protein N(pi)-phospho-L-histidine + Arbutin <=> Protein histidine + Arbutin 6-phosphate (R05132, EC 2.7.1.-). Catalysed by sugar PTS system EIIA component: Svir_15410.

This pathway is Glycolysis / Gluconeogenesis - Saccharomonospora viridis.
KEGG pathway svi00010
Class: Metabolism > Carbohydrate metabolism

## Modules complete in this genome
Glycolysis, core module involving three-carbon compounds (M00002)
Gluconeogenesis, oxaloacetate => fructose-6P (M00003)
Glycolysis (Embden-Meyerhof pathway), glucose => pyruvate (M00001)
Pyruvate oxidation, pyruvate => acetyl-CoA (M00307)
